Autophagy - animal - Aptenodytes forsteri (emperor penguin)
KEGG pathway afor04140
Organism: Aptenodytes forsteri (emperor penguin) (Eukaryotes > Animals > Birds > other Neoaves)
The steps and any description are KEGG's general ones. This genome's genes are matched to them by orthology.
Only part of this genome's gene assignments is listed here.
Class: Cellular Processes > Transport and catabolism

Interactions and regulation (reference wiring, genes placed by orthology):
The complex of IGF1R + INS activates IRS1/IRS4/IRS2.
The complex of IGF1R + INS indirectly activates HRAS group (HRAS, KRAS, NRAS, MRAS, RRAS2).
IRS1/IRS4/IRS2 activates PIK3CB group (PIK3CB, PIK3CA, PIK3CD, PIK3R1, PIK3R2, PIK3R3).
PIK3CB group activates Phosphatidylinositol-3,4,5-trisphosphate by phosphorylation.
Phosphatidylinositol-3,4,5-trisphosphate activates PDPK1.
PDPK1 activates AKT3/AKT2/AKT1 by phosphorylation.
AKT3/AKT2/AKT1 inhibits the complex of TSC2 + TSC1 by phosphorylation.
The complex of TSC2 + TSC1 inhibits RHEB.
RHEB activates the complex of RPTOR + DEPTOR/103894495 [DEPTOR] + MTOR + MLST8.
The complex of RPTOR + DEPTOR/103894495 [DEPTOR] + MTOR + MLST8 activates IGBP1 and RPS6KB1.
The complex of RPTOR + DEPTOR/103894495 [DEPTOR] + MTOR + MLST8 inhibits ULK1/ULK2 and ATG13 by phosphorylation.
RPS6KB1 indirectly inhibits IRS1/IRS4/IRS2.
IGBP1 activates PPP2CB/PPP2CA.
PPP2CB/PPP2CA inhibits ULK1/ULK2 by dephosphorylation.
ULK1/ULK2 activates ATG2B, RB1CC1, ATG13, BECN1, AMBRA1 and SMCR8 by phosphorylation.
ULK1/ULK2 activates ATG14.
ULK1/ULK2 binds ATG101.
ATG13 activates ATG9A/103897130 [ATG9], ATG14 and VMP1.
ATG13 binds RB1CC1 and ATG101.
RB1CC1 activates ATG16L1.
VMP1 activates BECN1.
BECN1 activates NRBF2 and PIK3C3.
NRBF2 activates PIK3C3.
PIK3C3 activates 1-Phosphatidyl-D-myo-inositol by phosphorylation.
ATG14 activates NRBF2.
ATG14 binds BECN1.
ATG2B binds WIPI1/WIPI2/WDR45B.
WIPI1/WIPI2/WDR45B activates ATG16L1.
AMBRA1 activates BECN1 by phosphorylation.
AMBRA1 activates TRAF6.
TRAF6 activates ULK1/ULK2 by ubiquitination.
HRAS group indirectly activates PDPK1.
HRAS group activates RAF1.
RAF1 activates MAP2K1/MAP2K2 by phosphorylation.
MAP2K1/MAP2K2 activates MAPK1 by phosphorylation.
MAPK1 activates the complex of TSC2 + TSC1 by phosphorylation.
PTEN inhibits Phosphatidylinositol-3,4,5-trisphosphate by dephosphorylation.
DEPTOR/103894495 [DEPTOR] inhibits MTOR.
The complex of TBK1 + TANK activates SMCR8 by phosphorylation.
The complex of C9orf72 + WDR41 + SMCR8 activates RAB8A/RAB42/103895687 [RAB39B].
RAB8A/RAB42/103895687 [RAB39B] binds GDP.
RAB8A/RAB42/103895687 [RAB39B] binds GTP.
RAB8A/RAB42/103895687 [RAB39B] activates SQSTM1.
RAB1A activates C9orf72.
C9orf72 binds ULK1/ULK2, ATG13 and RB1CC1.
HIF1A indirectly activates DDIT4 and BNIP3.
BNIP3 inhibits RHEB and the complex of BCL2 + BCL2L1.
The complex of BCL2 + BCL2L1 inhibits BECN1.
DDIT4 activates the complex of TSC2 + TSC1.
PRKCD activates MAPK8/MAPK10/MAPK9.
MAPK8/MAPK10/MAPK9 inhibits the complex of BCL2 + BCL2L1 by phosphorylation.
The complex of 103894099 [RRAGA_B] + RRAGD/RRAGC activates the complex of RPTOR + DEPTOR/103894495 [DEPTOR] + MTOR + MLST8.
MLST8 binds MTOR.
STK11 activates PRKAA1/PRKAA2 by phosphorylation.
PRKAA1/PRKAA2 activates the complex of TSC2 + TSC1 by phosphorylation.
PRKAA1/PRKAA2 inhibits RPTOR by phosphorylation.
RPTOR binds MTOR.
CAMKK2 activates PRKAA1/PRKAA2 by phosphorylation.
MAP3K7 activates PRKAA1/PRKAA2 by phosphorylation.
PRKACB inhibits PRKAA1/PRKAA2, ULK1/ULK2, ATG13 and GABARAPL1 group (GABARAPL1, GABARAPL2, MAP1LC3C, MAP1LC3B, MAP1LC3A, 103901573 [MAP1LC]) by phosphorylation.
ITPR1 inhibits BECN1.
TP53INP2 activates VMP1 and GABARAPL1 group.
STX17 activates ATG14.
SUPT20H activates ATG9A/103897130 [ATG9].
SH3GLB1 activates UVRAG and ATG9A/103897130 [ATG9].
UVRAG indirectly inhibits ATG14.
UVRAG activates RUBCN and BECN1.
RUBCN indirectly inhibits PIK3C3.
ERN2/ERN1 indirectly activates MAPK8/MAPK10/MAPK9.
EIF2AK3 phosphorylates EIF2S1.
EIF2AK4 phosphorylates EIF2S1.
DAPK1/DAPK2/DAPK3 activates BECN1 by phosphorylation.
HMGB1 activates BECN1.
PIK3R4 activates PIK3C3.
MTMR3/MTMR4 inhibits 1-Phosphatidyl-1D-myo-inositol 3-phosphate by dephosphorylation.
1-Phosphatidyl-1D-myo-inositol 3-phosphate activates WIPI1/WIPI2/WDR45B and ZFYVE1.
MTMR14 inhibits 1-Phosphatidyl-1D-myo-inositol 3-phosphate by dephosphorylation.
ATG7 activates GABARAPL1 group.
ATG16L1 binds ATG5.
RAB33B activates ATG16L1.
The complex of ATG5 + ATG16L1 activates ATG3.
The complex of ATG5 + ATG16L1 indirectly activates GABARAPL1 group.
ATG3 activates GABARAPL1 group.
PRKCQ indirectly activates GABARAPL1 group.
ATG4A/ATG4B/ATG4C activates GABARAPL1 group.
CFLAR inhibits ATG3.
Phosphatidylethanolamine binds GABARAPL1 group.
GABARAPL1 group binds SQSTM1 group (SQSTM1, NBR1, OPTN, CALCOCO2, TAX1BP1, WDFY3).
SQSTM1 group binds RPS27A/UBB/103902823 [RP-L40e].
STX17 binds SNAP29.
YKT6 binds SNAP29.
SNAP29 binds STX7.
GABARAPL1 group binds EPG5, PLEKHM1, VPS11 group (VPS11, VPS16, VPS18, VPS33A, VPS39, VPS41), BIRC6 and GORASP1/GORASP2.
EPG5 binds RAB7A/RAB7B.
GORASP1/GORASP2 binds LAMP2/LAMP1.
VPS11 group binds RAB7A/RAB7B.
PLEKHM1 binds RAB7A/RAB7B.

Genes:
PIK3C3 (103900486): phosphatidylinositol 3-kinase catalytic subunit type 3 [K00914; EC 2.7.1.137]
PIK3CB (103894035): phosphatidylinositol 4,5-bisphosphate 3-kinase catalytic subunit beta isoform [K00922; EC 2.7.1.153]
PIK3CA (103906182): phosphatidylinositol 4,5-bisphosphate 3-kinase catalytic subunit alpha isoform [K00922; EC 2.7.1.153]
PIK3CD (103907467): phosphatidylinositol 4,5-bisphosphate 3-kinase catalytic subunit delta isoform [K00922; EC 2.7.1.153]
PTEN (103895482): phosphatidylinositol 3,4,5-trisphosphate 3-phosphatase and dual-specificity protein phosphatase PTEN [K01110; EC 3.1.3.16, 3.1.3.48, 3.1.3.67]
CTSB (103906891): cathepsin B [K01363; EC 3.4.22.1]
CTSL (103893833): cathepsin L [K01365; EC 3.4.22.15]
103902953: cathepsin L [K01365; EC 3.4.22.15]
CTSD (103906703): cathepsin D [K01379; EC 3.4.23.5]
BCL2 (103898839): apoptosis regulator Bcl-2 [K02161]
PIK3R1 (103893369): phosphatidylinositol 3-kinase regulatory subunit alpha isoform X1 [K02649]
PIK3R2 (103899302): phosphatidylinositol 3-kinase regulatory subunit beta [K02649]
PIK3R3 (103905595): phosphatidylinositol 3-kinase regulatory subunit gamma isoform X3 [K02649]
HRAS (103896209): GTPase HRas [K02833]
103902823: ubiquitin [K02927]
RPS27A (103906553): ubiquitin-40S ribosomal protein S27a [K02977]
TRAF6 (103901553): TNF receptor-associated factor 6 [K03175; EC 2.3.2.27]
EIF2S1 (103902474): translation initiation factor 2 subunit 1 [K03237]
PRKACB (103894879): cAMP-dependent protein kinase catalytic subunit beta [K04345; EC 2.7.11.11]
RAF1 (103905412): RAF proto-oncogene serine/threonine-protein kinase isoform X2 [K04366; EC 2.7.11.1]
MAP2K1 (103899919): dual specificity mitogen-activated protein kinase kinase 1 [K04368; EC 2.7.12.2]
MAP2K2 (103900480): dual specificity mitogen-activated protein kinase kinase 2 [K04369; EC 2.7.12.2]
MAPK1 (103900168): LOW QUALITY PROTEIN: mitogen-activated protein kinase 1 [K04371; EC 2.7.11.24]
PPP2CB (103898511): serine/threonine-protein phosphatase 2A catalytic subunit beta isoform [K04382; EC 3.1.3.16]
PPP2CA (103904583): serine/threonine-protein phosphatase 2A catalytic subunit alpha isoform [K04382; EC 3.1.3.16]
MAP3K7 (103901093): mitogen-activated protein kinase kinase kinase 7 [K04427; EC 2.7.11.25]
MAPK8 (103897639): mitogen-activated protein kinase 8 isoform X2 [K04440; EC 2.7.11.24]
MAPK10 (103899746): mitogen-activated protein kinase 10 [K04440; EC 2.7.11.24]
MAPK9 (103904405): mitogen-activated protein kinase 9 isoform X1 [K04440; EC 2.7.11.24]
AKT3 (103896250): RAC-gamma serine/threonine-protein kinase [K04456; EC 2.7.11.1]
AKT2 (103900090): RAC-beta serine/threonine-protein kinase [K04456; EC 2.7.11.1]
AKT1 (103900238): RAC-alpha serine/threonine-protein kinase isoform X1 [K04456; EC 2.7.11.1]
INS (103906715): insulin [K04526]
BCL2L1 (103901803): bcl-2-like protein 1 [K04570]
RPS6KB1 (103898030): ribosomal protein S6 kinase beta [K04688; EC 2.7.11.1]
CFLAR (103903458): CASP8 and FADD-like apoptosis regulator [K04724]
ITPR1 (103902541): inositol 1,4,5-trisphosphate receptor type 1 [K04958]
IGF1R (103900344): insulin-like growth factor 1 receptor [K05087; EC 2.7.10.1]
TBK1 (103900421): serine/threonine-protein kinase TBK1 [K05410; EC 2.7.11.10]
PRKCD (103898254): novel protein kinase C delta type [K06068; EC 2.7.11.13]
PDPK1 (103904950): 3-phosphoinositide-dependent protein kinase 1 [K06276; EC 2.7.11.1]
LAMP2 (103895644): lysosome-associated membrane glycoprotein 2 [K06528]
LAMP1 (103896309): lysosome-associated membrane glycoprotein 1 [K06528]
IRS4 (103895631): insulin receptor substrate 4 [K07187]
IRS2 (103896302): LOW QUALITY PROTEIN: insulin receptor substrate 2 [K07187]
PRKAA1 (103903903): 5'-AMP-activated protein kinase catalytic subunit alpha-1 [K07198; EC 2.7.11.31]
PRKAA2 (103905753): 5'-AMP-activated protein kinase catalytic subunit alpha-2 [K07198; EC 2.7.11.31]
MTOR (103907452): serine/threonine-protein kinase mTOR isoform X2 [K07203; EC 2.7.11.1]
RPTOR (103896894): regulatory-associated protein of mTOR isoform X1 [K07204]
TSC1 (103905322): hamartin isoform X1 [K07206]
TSC2 (103904934): tuberin isoform X1 [K07207]
RHEB (103906000): GTP-binding protein Rheb [K07208]
STK11 (103899327): serine/threonine-protein kinase STK11 [K07298; EC 2.7.11.1]
CAMKK2 (103902795): calcium/calmodulin-dependent protein kinase kinase 2 [K07359; EC 2.7.11.17]
KRAS (103898696): GTPase KRas isoform X1 [K07827]
NRAS (103893660): GTPase NRas [K07828]
RRAS2 (103906750): ras-related protein R-Ras2 [K07830]
MRAS (103895393): ras-related protein M-Ras [K07831]
RAB1A (103908594): LOW QUALITY PROTEIN: ras-related protein Rab-1A [K07874]
RAB7A (103903276): ras-related protein Rab-7a isoform X1 [K07897; EC 3.6.5.2]
RAB7B (103893594): ras-related protein Rab-7b [K07898]
RAB8A (103902949): ras-related protein Rab-8A [K07901]
RAB33B (103908039): ras-related protein Rab-33B [K07920]
103895687: ras-related protein Rab-39B [K07925]
RAB42 (103896398): putative Ras-related protein Rab-42 [K07925]
MLST8 (103905047): target of rapamycin complex subunit LST8 [K08266]
HIF1A (103902441): hypoxia-inducible factor 1 alpha [K08268]
ULK2 (103898008): serine/threonine-protein kinase ULK2 [K08269; EC 2.7.11.1]
DDIT4 (103908251): DNA-damage-inducible transcript 4 [K08270]
ATG13 (103897484): autophagy-related protein 13 isoform X1 [K08331]
PIK3R4 (103899921): phosphoinositide 3-kinase regulatory subunit 4 [K08333; EC 2.7.11.1]
BECN1 (103901924): beclin-1 [K08334]
ATG7 (103905405): ubiquitin-like modifier-activating enzyme ATG7 [K08337]
ATG5 (103903804): LOW QUALITY PROTEIN: autophagy protein 5 [K08339]
GABARAPL1 (103906583): gamma-aminobutyric acid receptor-associated protein-like 1 [K08341]
GABARAPL2 (103907279): gamma-aminobutyric acid receptor-associated protein-like 2 [K08341]
ATG4A (103895684): cysteine protease ATG4A [K08342; EC 3.4.22.-]
ATG4B (103903755): cysteine protease ATG4B [K08342; EC 3.4.22.-]
ATG4C (103905676): cysteine protease ATG4C [K08342; EC 3.4.22.-]
ATG3 (103907586): ubiquitin-like-conjugating enzyme ATG3 [K08343]
STX7 (103900753): syntaxin-7 [K08488]
STX17 (103896751): syntaxin-17 isoform X1 [K08491]
SNAP29 (103900232): synaptosomal-associated protein 29 [K08509]
YKT6 (103904183): synaptobrevin homolog YKT6 [K08516]
UBB (103897995): polyubiquitin-B [K08770]
DAPK1 (103893945): death-associated protein kinase [K08803; EC 2.7.11.1]
DAPK2 (103894580): death-associated protein kinase [K08803; EC 2.7.11.1]
DAPK3 (103900478): death-associated protein kinase [K08803; EC 2.7.11.1]
ERN2 (103904942): serine/threonine-protein kinase/endoribonuclease IRE1 [K08852; EC 2.7.11.1, 3.1.26.-]
ERN1 (103905892): serine/threonine-protein kinase/endoribonuclease IRE1 [K08852; EC 2.7.11.1, 3.1.26.-]
EIF2AK3 (103907269): eukaryotic translation initiation factor 2-alpha kinase 3 [K08860; EC 2.7.11.1]
MAP1LC3C (103896320): microtubule-associated proteins 1A/1B light chain 3C [K10435]
MAP1LC3B (103897327): microtubule-associated proteins 1A/1B light chain 3B [K10435]
103901573: microtubule-associated proteins 1A/1B light chain 3C [K10435]
MAP1LC3A (103902897): microtubule-associated proteins 1A/1B light chain 3A isoform X1 [K10435]
BIRC6 (103902690): baculoviral IAP repeat-containing protein 6 (apollon) [K10586; EC 2.3.2.23]
HMGB1 (103907951): high mobility group protein B1 [K10802]
SH3GLB1 (103894563): endophilin-B1 isoform X2 [K11248]
TANK (103895351): TRAF family member-associated NF-kappa-B activator [K12650]
SQSTM1 (103904394): sequestosome-1 isoform X1 [K14381]
BNIP3 (103897953): BCL2/adenovirus E1B 19 kDa protein-interacting protein 3 [K15464]
IRS1 (103905134): insulin receptor substrate 1 [K16172]
103894099: Ras-related GTP-binding protein A/B [K16185]
RRAGD (103901100): Ras-related GTP-binding protein C/D [K16186]
RRAGC (103903510): Ras-related GTP-binding protein C/D [K16186]
EIF2AK4 (103902604): eukaryotic translation initiation factor 2-alpha kinase 4 [K16196; EC 2.7.11.1]
RB1CC1 (103907217): RB1-inducible coiled-coil protein 1 isoform X1 [K17589]
ZFYVE1 (103898891): zinc finger FYVE domain-containing protein 1 [K17603]
IGBP1 (103906229): immunoglobulin-binding protein 1 [K17606]
ATG10 (103900821): ubiquitin-like-conjugating enzyme ATG10 [K17888]
ATG14 (103907666): beclin 1-associated autophagy-related key regulator [K17889]
ATG16L1 (103903158): autophagy-related protein 16-1 isoform X3 [K17890]
ATG2B (103900194): autophagy-related protein 2 homolog B isoform X1 [K17906]
ATG9A (103895368): autophagy-related protein 9A [K17907]
103897130: autophagy-related protein 9A [K17907]
WIPI1 (103902456): WD repeat domain phosphoinositide-interacting protein 1 [K17908]
WIPI2 (103905000): WD repeat domain phosphoinositide-interacting protein 2 [K17908]
AMBRA1 (103897487): activating molecule in BECN1-regulated autophagy protein 1 [K17985]
NBR1 (103901956): next to BRCA1 gene 1 protein isoform X1 [K17987]
PRKCQ (103908098): novel protein kinase C theta type [K18052; EC 2.7.11.13]
MTMR3 (103896495): myotubularin-related protein 3/4 [K18082; EC 3.1.3.48, 3.1.3.64, 3.1.3.95]
MTMR4 (103896527): myotubularin-related protein 3/4 [K18082; EC 3.1.3.48, 3.1.3.64, 3.1.3.95]
MTMR14 (103903349): myotubularin-related protein 14 [K18086; EC 3.1.3.64, 3.1.3.95]
RUBCN (103901472): run domain Beclin-1-interacting and cysteine-rich domain-containing protein [K19330]
ATG101 (103894909): autophagy-related protein 101 [K19730]
OPTN (103904128): optineurin isoform X1 [K19946]
VPS11 (103894013): vacuolar protein sorting-associated protein 11 homolog [K20179]
VPS16 (103905801): vacuolar protein sorting-associated protein 16 homolog [K20180]
VPS18 (103897550): vacuolar protein sorting-associated protein 18 homolog [K20181]
VPS33A (103902857): vacuolar protein sorting-associated protein 33A [K20182]
VPS39 (103897566): vam6/Vps39-like protein [K20183]
VPS41 (103894159): vacuolar protein sorting-associated protein 41 homolog [K20184]
103894495: DEP domain-containing mTOR-interacting protein [K20402]
DEPTOR (103897229): DEP domain-containing mTOR-interacting protein [K20402]
SUPT20H (103907932): transcription factor SPT20 homolog isoform X1 [K21245]
NRBF2 (103908189): nuclear receptor-binding factor 2 [K21246]
TP53INP2 (103902247): tumor protein p53-inducible nuclear protein 2 [K21247]
VMP1 (103898028): vacuole membrane protein 1 [K21248]
UVRAG (103904621): UV radiation resistance-associated gene protein [K21249]
TAX1BP1 (103901176): tax1-binding protein 1 isoform X1 [K21347]
CALCOCO2 (103905944): calcium-binding and coiled-coil domain-containing protein 2 isoform X1 [K21348]
ULK1 (103894863): serine/threonine-protein kinase ULK1 isoform X1 [K21357; EC 2.7.11.1]
WDFY3 (103899728): WD repeat and FYVE domain-containing protein 3 [K22262]
WDR45B (103899038): WD repeat domain phosphoinositide-interacting protein 3 isoform X2 [K22991]
PLEKHM1 (103906045): pleckstrin homology domain-containing family M member 1 [K23282]
C9orf72 (103904725): protein C9orf72 homolog isoform X1 [K23609]
WDR41 (103899792): WD repeat-containing protein 41 [K23610]
SMCR8 (103904911): Smith-Magenis syndrome chromosomal region candidate gene 8 protein [K23611]
EPG5 (103898218): ectopic P granules protein 5 homolog [K23883]
GORASP1 (103896145): Golgi reassembly-stacking protein [K26797]
GORASP2 (103898320): Golgi reassembly-stacking protein [K26797]
